L-threonine biosynthesis in Wenyingzhuangia fucanilytica

Class: Amino-acid biosynthesis. Proteins placed by automatic annotation (unreviewed entries).

Sub-pathway: L-threonine from L-aspartate
Step 1 of 5: aspartate kinase (EC 2.7.2.4). Genes: AXE80_08805 (A0A1B1Y6F7)
  L-aspartate + ATP = 4-phospho-L-aspartate + ADP [RHEA:23776]
Step 1 of 5: aspartate kinase (EC 2.7.2.4); homoserine dehydrogenase (EC 1.1.1.3). Genes: AXE80_01320 (A0A1B1Y2L0), AXE80_04890 (A0A1B1Y4F1)
  L-aspartate + ATP = 4-phospho-L-aspartate + ADP [RHEA:23776]
  L-homoserine + NAD(+) = L-aspartate 4-semialdehyde + NADH + H(+) [RHEA:15757]
  L-homoserine + NADP(+) = L-aspartate 4-semialdehyde + NADPH + H(+) [RHEA:15761]
Step 2 of 5: aspartate-semialdehyde dehydrogenase (EC 1.2.1.11). Genes: asd (AXE80_13800, A0A1B1Y944)
  L-aspartate 4-semialdehyde + phosphate + NADP(+) = 4-phospho-L-aspartate + NADPH + H(+) [RHEA:24284]
Step 4 of 5: homoserine kinase (EC 2.7.1.39). Genes: thrB (AXE80_04895, A0A1B1Y4F5)
  L-homoserine + ATP = O-phospho-L-homoserine + ADP + H(+) [RHEA:13985]
Step 5 of 5: threonine synthase (EC 4.2.3.1). Genes: AXE80_04900 (A0A1B1Y4E9)
  O-phospho-L-homoserine + H2O = L-threonine + phosphate [RHEA:10840]
